Selenocysteinyl-tRNA(Sec) biosynthesis in Pseudomonas japonica

Class: Aminoacyl-tRNA biosynthesis. Proteins placed by automatic annotation (unreviewed entries).

Sub-pathway: L-seryl-tRNA(Sec) from L-serine and tRNA(Sec)
Step 1 of 1: serine--tRNA ligase (EC 6.1.1.11). Genes: serS (SAMN05444352_10993, A0A239F2N5)
  tRNA(Ser) + L-serine + ATP = L-seryl-tRNA(Ser) + AMP + diphosphate + H(+) [RHEA:12292]
  tRNA(Sec) + L-serine + ATP = L-seryl-tRNA(Sec) + AMP + diphosphate + H(+) [RHEA:42580]
